Organism: Bacteroides faecalis. Proteins placed by automatic annotation (unreviewed entries).

Sub-pathway: L-isoleucine from 2-oxobutanoate
Step 1 of 4: acetolactate synthase (EC 2.2.1.6). Genes: KGMB02408_41410 (A0A401M066), KGMB02408_41420 (A0A401M0D9)
  2 pyruvate + H(+) = (2S)-2-acetolactate + CO2 [RHEA:25249]
Step 3 of 4: dihydroxy-acid dehydratase (EC 4.2.1.9). Genes: ilvD (KGMB02408_41400, A0A401M0F1)
  (2R,3R)-2,3-dihydroxy-3-methylpentanoate = (S)-3-methyl-2-oxopentanoate + H2O [RHEA:27694]
  (2R)-2,3-dihydroxy-3-methylbutanoate = 3-methyl-2-oxobutanoate + H2O [RHEA:24809]
Step 4 of 4: branched-chain-amino-acid transaminase (EC 2.6.1.42). Genes: KGMB02408_43420 (A0A401M113)
  L-leucine + 2-oxoglutarate = 4-methyl-2-oxopentanoate + L-glutamate [RHEA:18321]
  L-isoleucine + 2-oxoglutarate = (S)-3-methyl-2-oxopentanoate + L-glutamate [RHEA:24801]
  L-valine + 2-oxoglutarate = 3-methyl-2-oxobutanoate + L-glutamate [RHEA:24813]

Not placed at a step:
Other members. Genes: KGMB02408_41450 (A0A401M049)

Pathway: L-isoleucine biosynthesis (amino-acid biosynthesis) in Bacteroides faecalis.
